Regulon: Solyc03g116100.2 targets (part 2 of 2)
Species: Solanum lycopersicum
Database: PlantRegMap
Method: promoter scan with the factor's binding motif, no further support

Genes with the motif in their promoter, continued:
Solyc06g051020.2, Solyc07g056060.2, Solyc10g075130.1, Solyc10g007990.2, Solyc10g011800.1, Solyc02g084080.1, Solyc01g006490.2, Solyc02g030490.1, Solyc02g077940.1, Solyc02g070380.1, Solyc07g032540.1, MTS2, Solyc07g005940.2, Solyc01g066640.2, Solyc07g006730.2, Solyc00g006510.1, Solyc07g026600.1, Solyc03g078580.2, Solyc06g071220.1, Solyc01g007200.2, OFP19, Solyc01g110220.1, Solyc12g015760.1, Solyc07g056630.2, Solyc08g075320.2,
Solyc08g014460.1, Solyc05g043350.2, Solyc09g098430.2, Solyc06g048710.1, Solyc08g006310.2, Solyc07g017950.2, Solyc07g005720.2, Solyc10g009620.1, Solyc03g111010.2, Solyc06g075930.1, Solyc03g083330.2, Solyc10g009260.1, LTM, Solyc04g079890.2, Solyc07g017470.1, Solyc09g098350.2, Solyc12g035190.1, Solyc01g091530.2, Solyc03g098580.1, Solyc00g006470.1, Solyc04g072040.1, Solyc02g082620.1, Solyc08g036660.2, Solyc01g109390.2, Solyc03g116960.2,
Solyc01g100340.2, Solyc03g111460.1, CYP97C11, Solyc07g053550.1, Solyc02g080740.1, Solyc02g093430.2, Solyc04g047680.1, Solyc03g033290.1, Solyc07g051890.1, Solyc02g078060.1, Solyc03g111240.1, Solyc06g065430.2, Solyc08g059690.1, Solyc07g045000.2, Solyc06g061000.2, Solyc11g008040.1, Solyc01g111350.2, Solyc10g024510.1, Solyc01g006320.2, Solyc07g054310.1, Solyc07g026910.1, Solyc08g059670.1, Solyc12g088400.1, Solyc07g065830.1, Solyc03g093310.2,
Solyc09g092400.1, Solyc03g120660.2, Solyc11g072650.1, Solyc01g008920.2, Solyc03g077890.1, Solyc08g036420.1, Solyc04g063390.2, Solyc12g094400.1, Solyc10g085380.1, Solyc02g070440.2, Solyc06g069710.2, Solyc01g081430.2, Solyc07g042050.1, Solyc02g072130.2, Solyc02g068700.2, Solyc02g064620.2, Solyc07g009460.2, Solyc06g082400.1, Solyc01g060440.1, Solyc04g049620.2, Solyc01g102870.1, Solyc12g099650.1, Solyc08g041880.1, Solyc09g014540.1, Solyc06g011360.1,
Solyc03g062880.1, Solyc11g066480.1, Solyc07g016010.1, Solyc02g067520.2, Solyc09g097890.2, Solyc03g005000.2, Solyc06g048850.2, Solyc04g051820.2, Solyc09g074060.2, Solyc01g067040.1, Solyc03g093340.2, Solyc08g023560.2, Solyc03g111220.1, DDTFR10, Solyc05g024160.2, Solyc11g008070.1, Solyc09g042630.1, Solyc04g079740.2, Solyc06g076780.2, Solyc10g078670.1, Solyc10g084670.1, FZY3, Solyc01g108430.2, Solyc05g041750.1, Solyc11g072890.1,
Solyc05g016420.1, Solyc08g078720.2, Solyc09g011810.2, Solyc02g086310.1, Solyc05g008640.1, Solyc01g108100.2, Solyc12g070100.1, Solyc10g006000.2, Solyc12g098370.1, Solyc03g071710.1, Solyc02g065670.1, Solyc08g079590.1, Solyc03g110910.2, Solyc10g012050.2, Solyc00g005060.1, Solyc07g062870.2, Solyc03g063910.1, Solyc12g005220.1, Solyc01g100880.2, Solyc05g056000.2, CYP736A4, Solyc01g007870.2, Solyc09g020160.1, Solyc12g038570.1, Fad7,
Solyc06g060570.2, Solyc08g048020.1, Solyc10g074420.1, Solyc06g008970.2, Solyc10g044790.1, Solyc11g020920.1, Solyc12g077630.1, Solyc04g078070.2, GCP1, Solyc00g014990.1, Solyc07g045390.1, Solyc04g014400.2, lanceolate, Solyc11g028200.1, Solyc02g094720.1, Solyc05g018770.1, Solyc04g076660.2, Solyc10g075000.1, Solyc03g071700.1, Solyc08g048560.2, Solyc10g082060.1, Solyc00g006560.1, Solyc02g078750.2, Solyc11g039480.1, Solyc11g012240.1,
Solyc08g082650.2, Solyc12g043100.1, Solyc11g007850.1, Solyc11g012570.1, Solyc03g062650.2, Solyc02g071130.2, Solyc07g053350.2, Solyc01g102350.2, Solyc00g012700.1, Solyc09g082940.2, Solyc11g020160.1, Solyc09g042670.2, Solyc03g071630.1, Solyc02g082240.1, Solyc03g044630.1, Solyc10g076660.1, Solyc07g056390.2, Solyc01g010470.2, Solyc03g115680.2, Solyc06g073100.2, Solyc02g080720.1, Solyc11g020960.1, Solyc04g007530.2, Solyc01g028950.1, Solyc11g012060.1,
Solyc03g059180.2, Solyc04g047900.1, Solyc03g078330.1, Solyc09g083270.2, Solyc02g020970.1, Solyc00g082550.1, ltpg1, Solyc02g071840.1, Solyc01g087310.2, Solyc12g088750.1, Solyc09g018270.1, Solyc09g090680.2, Solyc01g034020.2, Solyc03g051810.2, Solyc11g030560.1, Solyc09g010300.2, Solyc01g010190.2, Solyc03g112670.2, Solyc12g077550.1, Solyc01g103840.1, Solyc04g016030.1, Solyc03g112620.2, Solyc10g009470.1, Solyc03g117310.1, Solyc11g013690.1,
Solyc11g045420.1, HSP17.8, Solyc04g009670.1, Solyc03g032130.2, Solyc09g092710.2, SP9D, Solyc08g077750.2, Solyc07g042260.2, Solyc08g028880.1, Solyc08g005650.2, Solyc01g068510.1, Solyc04g040090.2, Solyc10g011650.2, Solyc12g008440.1, Solyc12g098610.1, Solyc01g014980.2, Solyc07g064990.2, Solyc03g044800.1, Solyc02g090710.2, Solyc09g082770.2, Solyc12g039070.1, Solyc09g065990.2, Solyc07g009130.2, Solyc08g005370.1, Solyc03g093140.2,
Solyc03g078260.2, Solyc07g039340.2, Solyc03g082870.2, Solyc10g080490.1, Solyc09g082060.2, THT7-1, Solyc08g080360.2, Solyc05g050990.1, Solyc07g032050.1, Solyc10g081460.1, Solyc11g011240.1, Solyc06g007950.2, Solyc10g044950.1, Solyc01g007110.2, THM16, Solyc11g006560.1, Solyc00g130190.1, Solyc01g005160.2, Solyc12g008670.1, Solyc08g048570.1, Solyc04g009870.1, Solyc09g092550.2, Solyc09g018160.2, Solyc04g009340.2, Solyc10g045390.1,
Solyc10g081350.1, Solyc10g045600.1, Solyc07g006570.2, Solyc04g051720.2, Solyc00g104330.1, Solyc12g008870.1, SIP, Solyc07g041030.1, Solyc09g059340.1, Solyc10g078460.1, Solyc01g097830.2, Solyc11g012980.1, Solyc01g010390.2, Solyc11g011590.1, Solyc00g017530.1, Solyc08g005130.1, Solyc06g075070.2, Solyc08g007210.2, Solyc02g083750.1, Solyc06g072490.2, Solyc04g015210.2, Solyc01g068530.2, Solyc01g068520.1, Solyc07g026530.1, Solyc06g076050.2,
Solyc11g071910.1, Solyc05g014600.1, Solyc11g005970.1, PYL9, Solyc05g056320.2, Solyc05g026020.1, Solyc10g009270.2, Solyc05g041840.1, Solyc05g005330.2, Solyc07g043250.1, Solyc00g082150.2, Solyc09g008990.2, Solyc05g026330.1, Solyc02g050270.1, Solyc05g055700.2, Solyc12g019870.1, Solyc03g114020.2, Solyc06g048720.1, ARF24, Solyc01g060330.1, Solyc03g005330.1, Solyc10g076240.1, Solyc10g051190.1, EFE, Solyc10g078590.1,
AnthOMT, Solyc02g062230.1, Solyc12g019560.1, Solyc12g094490.1, Solyc09g010570.1, Solyc09g082490.2, Solyc07g005400.2, Solyc10g039260.1, Solyc10g080070.1, Solyc11g006520.1, Solyc00g049920.1, Solyc11g027820.1, Solyc08g067660.2, Solyc05g009410.1, Solyc07g016030.1, Solyc11g064900.1, Solyc09g025230.2, Solyc02g080450.1, Solyc12g062460.1, Solyc01g098530.2, Solyc09g090250.2, Solyc04g050400.1, Solyc12g062980.1, Solyc06g036030.1, Solyc08g069170.1,
Solyc01g011230.2, Solyc02g091310.1, Solyc01g007760.2, Solyc04g009290.1, Solyc05g005870.2, Solyc07g009370.1, Solyc06g042950.2, Solyc11g011770.1, Solyc10g009020.2, Solyc02g080630.2, Solyc04g025310.1, Solyc02g085820.2, Solyc05g050450.1, Solyc12g008330.1, Solyc06g050610.1, Solyc10g026520.1, Solyc11g008580.1, Solyc05g024220.1, Solyc12g099930.1, Solyc05g054660.1, Solyc08g029030.1, Solyc09g007320.2, Solyc03g114550.1, Solyc10g044510.1, Solyc00g075440.1,
Solyc01g088230.2, Solyc09g008430.2, Solyc00g127540.1, Solyc03g007400.1, Solyc11g030810.1, Solyc11g043140.1, Solyc09g074210.2, Solyc07g049300.2, Solyc04g049550.2, Solyc01g104060.2, Solyc10g075050.1, Solyc09g007480.2, TAL, Solyc09g031610.2, Solyc12g043020.1, Solyc07g066200.2, Solyc03g082640.1, Solyc02g078650.2, Solyc02g024020.2, Solyc03g071500.1, Solyc01g057280.1, Solyc03g095200.1, Solyc11g066150.1, Solyc04g078190.2, Solyc03g083580.2,
Solyc04g049520.1, Solyc11g008690.1, Solyc10g081610.1, Solyc08g048110.1, Solyc12g040520.1, Solyc09g090650.2, Solyc01g088210.2, Solyc11g012940.1, Solyc10g086640.1, Solyc08g075240.2, Solyc11g062400.1, Solyc04g008020.2, Solyc03g071520.1, Solyc02g062800.2, Solyc03g093120.2, Solyc05g040020.1, Solyc11g066530.1, Solyc00g110060.1, Solyc11g045350.1, Solyc11g010120.1, Solyc01g104370.2, TAPG5, Solyc11g065250.1, Solyc04g055150.1, Solyc06g065720.1,
Solyc07g021680.1, Solyc11g045280.1, Solyc12g011350.1, Solyc08g029160.1, Solyc08g007430.1, Solyc08g007710.2, Solyc09g089850.2, Solyc06g076510.2, Solyc08g075450.2, Solyc05g006700.2, Solyc08g016380.1, Solyc06g035660.1, Solyc10g084680.1, Solyc08g078230.2, Solyc04g009460.1, Solyc11g030530.1, Solyc02g049080.1, Solyc03g093530.1, GGP2, ABCA1, Solyc02g085740.2, Solyc10g049890.1, Solyc05g045850.1, MYB12, Solyc04g008650.2,
Solyc03g112390.2, Solyc00g273110.1, Solyc10g049820.1, Solyc02g062400.2, Solyc03g006590.2, Solyc02g078000.2, Solyc03g096720.1, Solyc07g006980.1, Solyc07g054360.1, Solyc05g012190.2, Solyc09g091130.2, Solyc12g062320.1, Solyc11g028040.1, Solyc06g069250.1, Solyc06g035850.1, Solyc12g077610.1, Solyc12g020000.1, Solyc04g008550.2, Solyc05g005830.2, Solyc08g066810.2, MKK4, Solyc06g065690.2, Solyc09g018260.1, Solyc02g081990.2, Solyc04g064760.2,
Solyc07g023980.1, Solyc10g009180.2, Solyc07g041860.1, Solyc10g018260.1, Solyc11g065470.1, Solyc08g014580.2, Solyc03g065330.1, Solyc06g064750.1, Solyc01g080960.2, Solyc02g094050.2, Solyc02g080710.1, OFP20, Solyc02g071170.2, Solyc01g088310.2, Solyc04g055030.1, Solyc00g007040.1, Solyc03g083080.1, Solyc10g050550.1, Solyc04g081810.2, Solyc12g011470.1, Solyc01g065680.2, Solyc07g063180.2, Solyc06g050770.2, Solyc08g023480.1, Solyc02g067450.2,
Solyc10g044530.1, Solyc01g014280.2, Solyc11g068350.1, Solyc00g201460.1, Solyc00g240580.1, Solyc10g046990.1, GH3-9, Solyc03g121870.2, Solyc01g009860.2, Solyc04g024970.1, Solyc02g091350.2, Solyc02g068430.2, Solyc02g093830.2, Solyc01g014990.1, Solyc04g007910.2, Solyc10g085120.1, Solyc10g080600.1, Solyc11g010910.1, Solyc01g060380.1, Solyc04g054200.2, Solyc08g061070.1, ABCG13, Solyc03g005540.1, Solyc08g044310.1, Solyc07g020950.1,
Solyc09g072750.2, Solyc02g087140.2, Solyc07g055700.2, Solyc10g005470.2, Solyc04g015740.2, Solyc02g033060.2, Solyc07g045090.2, Solyc09g064320.2, Solyc02g081230.2, Solyc03g006430.2, Solyc12g010990.1, Solyc10g018310.1, Solyc06g008510.2, Solyc07g052710.1, Solyc07g007200.2, Solyc06g068000.1, Solyc07g007310.2, Solyc02g064810.1, Solyc04g080440.2, Solyc07g025300.1, Solyc07g017620.1, Solyc01g056970.1, Solyc11g065340.1, Solyc12g098670.1, Solyc07g041270.1,
Solyc02g082630.2, Solyc11g040150.1, Solyc01g088200.2, Solyc01g006690.2, Solyc02g021150.1, Solyc02g091020.1, Solyc01g056360.2, Solyc01g006280.2, Solyc07g005580.2, Solyc07g049200.2, Solyc06g082790.1, Solyc01g091440.2, Solyc03g078710.1, Solyc02g072070.2, Solyc08g083090.1, Solyc12g010800.1, Solyc11g069070.1, Solyc11g017250.1, Solyc06g066160.2, Solyc01g005070.2, Solyc07g008550.2, Pti1, Solyc12g038410.1, Aucsia-1, Solyc11g008200.1,
Solyc02g005210.2, Solyc05g005860.1, Solyc07g042420.1, Solyc04g005220.1, Solyc01g098130.2, Solyc01g103970.2, Solyc03g019700.1, Solyc01g102510.2, Solyc10g045040.1, Solyc08g006950.2, Solyc09g091650.2, Solyc12g019990.1, Solyc11g007360.1, Solyc04g049120.2, Solyc11g044880.1, Solyc04g079090.2, Solyc10g036680.1, Solyc07g051840.2, Solyc05g053220.2, Solyc10g079840.1, Solyc08g021830.1, Solyc05g015490.2, Solyc03g046480.1, Solyc01g006380.2, Solyc01g008560.2,
nii1, Solyc01g056900.1, Solyc01g010370.2, Solyc11g064800.1, Solyc11g044400.1, Solyc05g047410.1, Solyc03g058980.1, Solyc11g020840.1, Solyc05g005190.2, Solyc01g094020.2, Solyc01g109980.2, Solyc04g007500.1, Solyc03g031750.1, Solyc04g011460.1, Solyc00g007210.1, Solyc12g005860.1, Solyc12g006270.1, Solyc08g074890.2, Solyc10g018700.1, Solyc01g103410.2, Solyc08g029190.2, Solyc09g064940.2, Solyc12g096010.1, Solyc01g005900.2, Solyc11g065700.1,
Solyc10g017690.1, Solyc08g013790.1, Solyc09g098480.1, Solyc09g018000.1, Solyc01g008770.2, Solyc04g073970.2, Solyc05g008290.2, Solyc08g006170.1, Solyc04g081240.2, Solyc03g006540.2, Lyk9, Solyc07g043120.1, tXET-B2, Solyc08g013690.1, Solyc03g114500.2, Solyc02g069390.1, Solyc10g075060.1, Solyc01g056550.1, Solyc08g044460.1, Solyc02g092760.2, Solyc11g045040.1, Solyc11g065940.1, Solyc11g039560.1, Solyc09g037170.1, Solyc08g074630.1,
Solyc09g009750.1, Solyc01g098160.2, Solyc11g028270.1, Solyc01g095470.2, Solyc01g020230.2, Solyc04g005920.1, Solyc10g006680.1, Solyc06g083740.1, Solyc09g098340.2, Solyc02g081910.1, Solyc02g087290.2, Solyc12g010440.1, Solyc12g026430.1, Solyc11g011980.1, Solyc05g018890.1, Solyc01g057120.1, Solyc04g005200.2, COP1, Solyc02g076730.2, Solyc07g062610.2, Solyc08g066550.2, Solyc07g062800.1, Solyc02g093230.2, Solyc11g005080.1, Solyc01g006120.2,
Solyc09g059070.1, Solyc11g005380.1, Solyc11g013460.1, Solyc00g017230.1, Solyc05g052790.2, Solyc05g051820.2, Solyc08g006580.2, Solyc09g005320.2, Solyc09g059080.1, Solyc01g089880.2, Solyc10g082000.1, Solyc01g058030.1, Solyc08g079510.2, Solyc12g009110.1, Solyc00g017210.1, Solyc08g022200.1, Solyc04g077050.2, Solyc09g065120.2, Solyc02g064710.2, Solyc01g010820.2, Solyc10g005260.2, Solyc06g036380.1, Solyc12g049660.1, Solyc03g114270.1, Solyc04g012000.1,
Solyc10g054790.1, Solyc11g071690.1, Solyc08g045750.1, Solyc06g071600.2, Solyc04g008340.2, Solyc04g072220.2, Solyc04g009980.2, Solyc07g008100.2, Solyc10g083490.1, Solyc01g112110.2, Solyc08g065230.1, Solyc03g013420.1, Solyc04g079930.2, ERF2, Solyc04g045520.2, Solyc07g007340.2, Solyc03g026120.2, Solyc08g080880.1, Solyc04g052930.1, Solyc02g080490.2, Solyc01g014120.2, Solyc04g009700.2, Solyc01g111880.2, CAB7, Solyc06g074950.1,
Solyc02g068610.1, Solyc04g070990.2, Solyc03g025460.2, Solyc02g066850.1, Solyc04g024940.2, Solyc11g006580.1, Solyc01g010640.2, Solyc12g042470.1, Solyc07g065270.1, Solyc06g036360.1, Solyc12g035280.1, Solyc01g099130.2, XET2, Solyc11g005930.1, Solyc05g013970.2, Solyc11g044520.1, Solyc06g016770.2, Solyc12g010770.1, Solyc02g089890.2, Solyc11g071830.1, Solyc09g018370.2, Solyc06g060870.1, Solyc01g020440.2, Solyc07g042880.1, Solyc06g035460.2,
Solyc08g007630.1, Solyc02g082120.2, Solyc05g010770.2, Solyc08g021960.2, Solyc06g051810.2, Solyc04g010050.2, Solyc03g044090.2, krp3, Solyc07g008190.2, Solyc11g012700.1, Solyc07g052170.1, Solyc01g105990.2, Solyc01g112190.2, Solyc03g094090.2, Solyc10g055580.1, Solyc11g042490.1, Solyc09g061510.1, Solyc03g096040.2, Solyc03g115200.2, Solyc08g077030.2, Solyc03g118460.1, Solyc09g064230.1, Solyc11g028280.1, Solyc06g071140.2, Solyc04g071340.2,
Solyc12g011040.1, Solyc08g061910.2, Solyc11g072590.1, Solyc10g033570.1, Solyc00g092880.1, Solyc03g095560.1, Solyc06g069830.1, Solyc08g062090.1, Solyc10g045050.1, Solyc00g090640.1, Solyc10g007800.2, Solyc11g010310.1, Solyc12g009080.1, Solyc05g016170.1, NSY, Solyc11g018610.1, Solyc07g017420.1, Solyc06g051030.2, alpha-DOX2, Solyc05g054330.2, Solyc01g088800.2, Solyc10g046980.1, ODD, Solyc02g081030.2, Solyc10g019190.1,
Solyc04g005130.2, Solyc02g076770.1, Solyc04g015540.1, Solyc06g005910.2, Solyc02g064650.2, Solyc01g107860.2, Solyc09g015030.1, Solyc09g097870.2, BOP2, AP2c, Solyc02g090880.1, Solyc08g007770.2, Solyc03g094080.2, Solyc08g006900.2, Solyc02g081440.2, Solyc12g094500.1, Solyc09g056210.1, Solyc07g018080.1, Solyc03g083450.1, Solyc02g076740.1, FKBP17-1, Solyc03g112500.2, Solyc08g063000.2, Solyc07g066010.2, Solyc02g036250.1,
Solyc05g026090.1, Solyc07g053910.2, Solyc09g057710.2, Solyc06g069570.2, Solyc06g068020.1, Solyc03g111170.2, CAB-10A, Solyc09g008200.2, Solyc06g065200.2, Solyc03g045050.2, Solyc03g007600.2, Solyc12g010370.1, Solyc08g068600.2, Solyc01g080790.2, Solyc02g010680.1, Solyc10g084370.1, Solyc01g087000.2, Solyc08g006380.2, Solyc04g016440.2, Solyc10g007400.2, Solyc10g007830.1, Solyc07g006790.2, Solyc08g083000.1, Solyc05g010120.2, Solyc10g008300.2,
Solyc12g017850.1, HPL, POR2, Solyc02g063030.2, Solyc12g007180.1, Solyc02g062640.2, Solyc08g016330.1, Solyc06g050620.2, Solyc01g009190.1, Solyc08g045780.2, IAA29, Solyc03g112490.1, Solyc05g051410.2, CIP1, Solyc09g009860.1, Solyc05g051760.2, Solyc08g053570.1, Solyc04g008000.2, Solyc04g047820.1, Solyc08g048180.1, Solyc04g082050.2, Solyc06g059770.1, Solyc11g044760.1, PME3, Solyc11g018720.1,
Solyc05g005390.1, Solyc12g096430.1, Solyc04g078700.2, Solyc07g019510.2, Solyc05g014400.2, Solyc08g005900.2, Solyc04g005710.1, Solyc02g092490.2, Solyc06g069680.1, Solyc02g072500.2, Solyc04g082140.2, Solyc06g035870.2, Solyc04g053140.1, Solyc10g084210.1, Solyc05g008110.2, Solyc08g077600.1, Solyc01g108750.2, Solyc11g042450.1, Solyc06g034400.1, Solyc04g051160.1, MAPK6, Solyc10g039250.1, Solyc02g077960.1, Solyc08g023490.2, Solyc07g019500.2,
Solyc03g083270.2, CYP51, Solyc06g073060.2, Solyc07g021620.1, Solyc04g077690.2, Solyc01g008740.1, Solyc09g031790.2, Solyc03g123790.2
